# Streptomycin biosynthesis - Rippkaea orientalis PCC 8801
KEGG pathway cyp00521
Organism: Rippkaea orientalis PCC 8801 (Prokaryotes > Bacteria > Cyanobacteriota > Rippkaea)
Projected from a reference pathway through KEGG orthologs, so not all of it need apply to this organism.
Class: Metabolism > Biosynthesis of other secondary metabolites

Streptomycin is an aminocyclitol-aminoglycoside antibiotic produced by Streptomyces griseus. Streptomycin consists of aminocyclitol (streptidine), 6-deoxyhexose (streptose), and N-methyl-L-glucosamine moieties, which are formed by independent biosynthetic pathways. All of the moieties are derived from D-glucose. The streptidine moiety is synthesized via myo-inositol, which is then oxidized at C-1 and transaminated to give scyllo-inosamine. After phosphorylation, the compound is transamidinated by arginine. The same procedure is repeated at the C-3 position. The streptose moiety is made from D-glucose via a dTDP-glucose pathway. The exact biosynthetic route for the N-methyl-L-glucosamine moiety is unknown, though the biosynthetic gene cluster have been proposed.

## dTDP-L-Rha biosynthesis, Glc-1P => dTDP-L-Rha (module M00793, complete in this genome)
(1) D-Glucose 1-phosphate => dTDP-glucose. dTTP + D-Glucose 1-phosphate <=> Diphosphate + dTDP-glucose (R02328, EC 2.7.7.24). Catalysed by glucose-1-phosphate thymidylyltransferase: PCC8801_0480.
(2) dTDP-glucose => dTDP-4-oxo-6-deoxy-D-glucose. dTDP-glucose <=> dTDP-4-oxo-6-deoxy-D-glucose + H2O (R06513, EC 4.2.1.46). Catalysed by dTDP-glucose 4,6-dehydratase: PCC8801_0481.
(3) dTDP-4-oxo-6-deoxy-D-glucose <=> dTDP-4-dehydro-beta-L-rhamnose (R06514, EC 5.1.3.13). Catalysed by dTDP-4-dehydrorhamnose 3,5-epimerase: PCC8801_2417, PCC8801_3332.
(4) dTDP-4-dehydro-beta-L-rhamnose => dTDP-L-rhamnose. dTDP-L-rhamnose + NADP+ <=> dTDP-4-dehydro-beta-L-rhamnose + NADPH + H+ (R02777, EC 1.1.1.133). Catalysed by dTDP-4-dehydrorhamnose reductase: PCC8801_0094, PCC8801_0478.

## Further reactions
- D-Glucose 1-phosphate <=> D-Glucose 6-phosphate (R08639, EC 5.4.2.2). Catalysed by phosphoglucomutase: PCC8801_3290.
- 1D-myo-Inositol 3-phosphate => myo-Inositol. 1D-myo-Inositol 3-phosphate + H2O <=> myo-Inositol + Orthophosphate (R01187, EC 3.1.3.25). Catalysed by myo-inositol-1(or 4)-monophosphatase: PCC8801_0538, PCC8801_3995.
- D-Glucose => D-Glucose 6-phosphate. ATP + D-Glucose <=> ADP + D-Glucose 6-phosphate (R00299, EC 2.7.1.2). Catalysed by glucokinase: PCC8801_2738; glucokinase: PCC8801_3649.

## Modules complete in this genome
- dTDP-L-Rha biosynthesis, Glc-1P => dTDP-L-Rha (M00793)
